Galactose metabolism - Sulfitobacter faviae
KEGG pathway sfav00052
Organism: Sulfitobacter faviae (Prokaryotes > Bacteria > Alphaproteobacteria > Sulfitobacter)
Derived from the reference map by orthology, which does not show that the pathway is active here.
Class: Metabolism > Carbohydrate metabolism

Reactions
UDP-alpha-D-galactose <=> UDP-glucose. UDP-glucose <=> UDP-alpha-D-galactose (R00291, EC 5.1.3.2). Catalysed by UDP-glucose 4-epimerase: galE (PL335_16985).
D-Galactonate => 2-Dehydro-3-deoxy-D-galactonate. D-Galactonate <=> 2-Dehydro-3-deoxy-D-galactonate + H2O (R03033, EC 4.2.1.6). Catalysed by galactonate dehydratase: PL335_03655.
2-Dehydro-3-deoxy-D-galactonate => 2-Dehydro-3-deoxy-6-phospho-D-galactonate. ATP + 2-Dehydro-3-deoxy-D-galactonate <=> ADP + 2-Dehydro-3-deoxy-6-phospho-D-galactonate (R03387, EC 2.7.1.58). Catalysed by 2-dehydro-3-deoxygalactonokinase: PL335_09520.
alpha-D-Glucose <=> alpha-D-Glucose 6-phosphate. ATP + alpha-D-Glucose <=> ADP + alpha-D-Glucose 6-phosphate (R01786, EC 2.7.1.2). Catalysed by glucokinase: PL335_11210.
D-Glucose 1-phosphate <=> UDP-glucose. UTP + D-Glucose 1-phosphate <=> Diphosphate + UDP-glucose (R00289, EC 2.7.7.9). Catalysed by UTP--glucose-1-phosphate uridylyltransferase: galU (PL335_00060).
D-Glucose 1-phosphate <=> alpha-D-Glucose 6-phosphate (R00959, EC 5.4.2.2). Catalysed by phosphomannomutase / phosphoglucomutase: PL335_11015.
